# Cobalamin transport and metabolism - Brevundimonas subvibrioides
KEGG pathway bsb04980
Organism: Brevundimonas subvibrioides (Prokaryotes > Bacteria > Alphaproteobacteria > Brevundimonas)
The steps and any description are KEGG's general ones. This genome's genes are matched to them by orthology.
Class: Organismal Systems > Digestive system

Interactions and regulation (reference wiring, genes placed by orthology)
* Bresu_0031 [MMAB] activates Cob(II)alamin by binding.
* Cobamide coenzyme activates Bresu_3161 [MUT]/Bresu_3162 [MUT].

Genes
* Bresu_0031: ATP/cobalamin adenosyltransferase [K00798; EC 2.5.1.17]
* Bresu_3161: methylmalonyl-CoA mutase, large subunit [K01847; EC 5.4.99.2]
* Bresu_3162: Methylmalonyl-CoA mutase [K01847; EC 5.4.99.2]
* Bresu_2319: homocysteine S-methyltransferase [K00548; EC 2.1.1.13]
* Bresu_2320: methionine synthase [K00548; EC 2.1.1.13]
